FAD biosynthesis in Crinalium epipsammum PCC 9333

Class: Cofactor biosynthesis. Proteins placed by automatic annotation (unreviewed entries).

Sub-pathway: FAD from FMN
Step 1 of 1: FAD synthase (EC 2.7.7.2); riboflavin kinase (EC 2.7.1.26). Genes: Cri9333_2566 (K9W0V6)
  FMN + ATP + H(+) = FAD + diphosphate [RHEA:17237]
  riboflavin + ATP = FMN + ADP + H(+) [RHEA:14357]
